PpGpp biosynthesis in Streptococcus equinus ATCC 700338

Class: Purine metabolism. Proteins placed by automatic annotation (unreviewed entries).

Sub-pathway: ppGpp from GTP
Step 1 of 2: GTP diphosphokinase (EC 2.7.6.5). Genes: relA (HMPREF9319_0145, E0PBC2)
  GTP + ATP = guanosine 3'-diphosphate 5'-triphosphate + AMP [RHEA:22088]

Not placed at a step:
Other members. Genes: relA2 (HMPREF9319_0872, E0PDE9), HMPREF9319_1182 (E0PEA9)
